Fatty Acid Degradation in Streptomyces scopuliridis RB72 NRRL B 24574
Subsystem of EMBL GEMs Streptomyces scopuliridis RB72 NRRL B 24574, a genome-scale metabolic model of Streptomyces scopuliridis RB72 NRRL B 24574. It holds 3 reactions and 5 genes.
The model file names no subsystems; reactions are grouped by the subsystem or pathway that their identifiers have in BiGG, VMH, KEGG or MetaCyc, so a group may be only a fragment of its pathway.

1. Acyl-CoA dehydrogenase (butanoyl-CoA), EC 1.3.99.2
   Crotonoyl-CoA + H+ + Nicotinamide adenine dinucleotide - reduced => Butanoyl-CoA + Nicotinamide adenine dinucleotide  (cytosol)
   Genes: WP_030350995.1 or WP_030354989.1 or OG949_RS31395 [WP_030355549_1]

2. Acyl-CoA dehydrogenase (hexanoyl-CoA), EC 1.3.1.44
   H+ + Trans-Hex-2-enoyl-CoA + Nicotinamide adenine dinucleotide - reduced => Hexanoyl-CoA (n-C6:0CoA) + Nicotinamide adenine dinucleotide  (cytosol)
   Genes: WP_030350995.1 or OG949_RS31395 [WP_030355549_1]

3. Fatty acid  CoA ligase  tetradecanoate
   ATP + Coenzyme A + Tetradecanoate (n-C14:0) => AMP + Diphosphate + Tetradecanoyl-CoA (n-C14:0CoA)  (cytosol)
   Genes: WP_030350617.1 or WP_037727439.1

Genes: WP_030350995.1, WP_030354989.1, OG949_RS31395, WP_030350617.1, WP_037727439.1